# Dioxin degradation - Burkholderia vietnamiensis G4
KEGG pathway bvi00621
Organism: Burkholderia vietnamiensis G4 (Prokaryotes > Bacteria > Betaproteobacteria > Burkholderia)
Genes are placed on KEGG's reference pathway by orthology. The organism may not use every step.
Class: Metabolism > Xenobiotics biodegradation and metabolism

Reactions:
* 2-Hydroxy-2,4-pentadienoate => 4-Hydroxy-2-oxopentanoate. 2-Hydroxy-2,4-pentadienoate + H2O <=> 4-Hydroxy-2-oxopentanoate (R02601, EC 4.2.1.80). Catalysed by 2-keto-4-pentenoate hydratase: Bcep1808_5386; 2-oxopent-4-enoate/cis-2-oxohex-4-enoate hydratase: Bcep1808_7603.
* 4-Hydroxy-2-oxopentanoate => Pyruvate + Acetaldehyde. Acetaldehyde + Pyruvate <=> 4-Hydroxy-2-oxopentanoate (R00750, EC 4.1.3.39). Catalysed by 4-hydroxy 2-oxovalerate aldolase: Bcep1808_5384; 4-hydroxy-2-oxovalerate/4-hydroxy-2-oxohexanoate aldolase: Bcep1808_7605.
* Acetaldehyde => Acetyl-CoA. Acetaldehyde + CoA + NAD+ <=> Acetyl-CoA + NADH + H+ (R00228, EC 1.2.1.10). Catalysed by acetaldehyde dehydrogenase: Bcep1808_5385; acetaldehyde/propanal dehydrogenase: Bcep1808_7604.
* 2-Hydroxymuconate <=> gamma-Oxalocrotonate (R03966, EC 5.3.2.6). Catalysed by 4-oxalocrotonate tautomerase: Bcep1808_4282, Bcep1808_7607, Bcep1808_4231.
* gamma-Oxalocrotonate => 2-Hydroxy-2,4-pentadienoate. gamma-Oxalocrotonate <=> 2-Hydroxy-2,4-pentadienoate + CO2 (R02602, EC 4.1.1.77). Catalysed by 2-oxo-3-hexenedioate decarboxylase: Bcep1808_7606.
